A KEGG organism pathway
Organism: Streptomyces malaysiensis HNM0141 (Prokaryotes > Bacteria > Actinomycetota > Streptomyces)
Projected from a reference pathway through KEGG orthologs, so not all of it need apply to this organism.

Reactions:
  2,3-Dihydroxybenzoate => Catechol. 2,3-Dihydroxybenzoate <=> Catechol + CO2 (R00821, EC 4.1.1.46). Catalysed by 2,3-dihydroxybenzoate decarboxylase: I1A49_44875.
  Anthranilate => Anthraniloyl-CoA. ATP + Anthranilate + CoA <=> AMP + Diphosphate + Anthraniloyl-CoA (R00982, EC 6.2.1.32). Catalysed by 2-aminobenzoate-CoA ligase: I1A49_08310.
  Anthraniloyl-CoA => 2-Amino-5-oxocyclohex-1-enecarbonyl-CoA. Anthraniloyl-CoA + Oxygen + 2 NADH + 2 H+ <=> 2-Amino-5-oxocyclohex-1-enecarbonyl-CoA + H2O + 2 NAD+ (R03998, EC 1.14.13.40). Catalysed by anthraniloyl-CoA monooxygenase: I1A49_08315.
  Anthraniloyl-CoA => 2-Amino-5-oxocyclohex-1-enecarbonyl-CoA. Anthraniloyl-CoA + Oxygen + 2 NADPH + 2 H+ <=> 2-Amino-5-oxocyclohex-1-enecarbonyl-CoA + H2O + 2 NADP+ (R03999, EC 1.14.13.40). Catalysed by anthraniloyl-CoA monooxygenase: I1A49_08315.
  Benzoyl phosphate => Benzoate. Benzoyl phosphate + H2O <=> Benzoate + Orthophosphate (R01421, EC 3.6.1.7). Catalysed by acylphosphatase: I1A49_31385.
  4-Hydroxy-3-methoxy-benzaldehyde => Vanillate. 4-Hydroxy-3-methoxy-benzaldehyde + NAD+ + H2O <=> Vanillate + NADH + H+ (R05699, EC 1.2.1.67). Catalysed by vanillin dehydrogenase: I1A49_40035.
  3,4-Dihydroxybenzoate => 4-Carboxy-2-hydroxymuconate semialdehyde. 3,4-Dihydroxybenzoate + Oxygen <=> 4-Carboxy-2-hydroxymuconate semialdehyde (R01632, EC 1.13.11.8). Catalysed by protocatechuate 4,5-dioxygenase, alpha chain: I1A49_02895; protocatechuate 4,5-dioxygenase, beta chain: I1A49_02890.
  Vanillate => 3,4-Dihydroxybenzoate. Vanillate + Tetrahydrofolate <=> 3,4-Dihydroxybenzoate + 5-Methyltetrahydrofolate (R10136, EC 2.1.1.341). Catalysed by vanillate/3-O-methylgallate O-demethylase: I1A49_02875, I1A49_02900.
  Phenol => 4-Hydroxybenzoate. 4-Hydroxybenzoate <=> Phenol + CO2 (R01238, EC 4.1.1.61). Catalysed by flavin prenyltransferase: I1A49_25770.
  Crotonoyl-CoA => (S)-3-Hydroxybutanoyl-CoA. (S)-3-Hydroxybutanoyl-CoA <=> Crotonoyl-CoA + H2O (R03026, EC 4.2.1.17). Catalysed by enoyl-CoA hydratase: I1A49_30785.
  Benzonitrile => Benzoate. Benzonitrile + 2 H2O <=> Benzoate + Ammonia (R05591, EC 3.5.5.1). Catalysed by nitrilase: I1A49_45110.
  Benzonitrile => Benzamide. Benzonitrile + H2O <=> Benzamide (R05596, EC 4.2.1.84). Catalysed by nitrile hydratase subunit alpha: nthA (I1A49_03345); nitrile hydratase subunit beta: nthB (I1A49_03350).
  Benzamide => Benzoate. Benzamide + H2O <=> Benzoate + Ammonia (R05590, EC 3.5.1.4). Catalysed by amidase: I1A49_01980, I1A49_09000, I1A49_20240, I1A49_22450, I1A49_43165, I1A49_44970.
  3-O-Methylgallate => 2-Pyrone-4,6-dicarboxylate. 3-O-Methylgallate + Oxygen <=> 2-Pyrone-4,6-dicarboxylate + Methanol (R04280, EC 1.13.11.8). Catalysed by protocatechuate 4,5-dioxygenase, alpha chain: I1A49_02895; protocatechuate 4,5-dioxygenase, beta chain: I1A49_02890.
  2-Pyrone-4,6-dicarboxylate => (1E)-4-Oxobut-1-ene-1,2,4-tricarboxylate. 2-Pyrone-4,6-dicarboxylate + H2O <=> (1E)-4-Oxobut-1-ene-1,2,4-tricarboxylate (R04277, EC 3.1.1.57). Catalysed by 2-pyrone-4,6-dicarboxylate lactonase: I1A49_20040.
  3-O-Methylgallate => Gallate. 3-O-Methylgallate + Tetrahydrofolate <=> Gallate + 5-Methyltetrahydrofolate (R09271, EC 2.1.1.341). Catalysed by vanillate/3-O-methylgallate O-demethylase: I1A49_02875, I1A49_02900.
  Gallate => (1E)-4-Oxobut-1-ene-1,2,4-tricarboxylate. Gallate + Oxygen <=> (1E)-4-Oxobut-1-ene-1,2,4-tricarboxylate (R09565, EC 1.13.11.8). Catalysed by protocatechuate 4,5-dioxygenase, alpha chain: I1A49_02895; protocatechuate 4,5-dioxygenase, beta chain: I1A49_02890.
  3-O-Methylgallate => 4-Carboxy-2-hydroxy-6-methoxy-6-oxohexa-2,4-dienoate. 3-O-Methylgallate + Oxygen <=> 4-Carboxy-2-hydroxy-6-methoxy-6-oxohexa-2,4-dienoate (R09272, EC 1.13.11.8). Catalysed by protocatechuate 4,5-dioxygenase, alpha chain: I1A49_02895; protocatechuate 4,5-dioxygenase, beta chain: I1A49_02890.

This pathway is Aminobenzoate degradation - Streptomyces malaysiensis HNM0141.
KEGG pathway ssoi00627
Class: Metabolism > Xenobiotics biodegradation and metabolism
